Organism: Apophysomyces ossiformis. Proteins placed by automatic annotation (unreviewed entries).

Member: diacylglycerol O-acyltransferase (EC 2.3.1.20). Genes: DGA1_1 (EC973_001721, A0A8H7BJZ7), DGA1_2 (EC973_006910, A0A8H7BMW4), DGA1_3 (EC973_009683, A0A8H7BRZ9)
  an acyl-CoA + a 1,2-diacyl-sn-glycerol = a triacyl-sn-glycerol + CoA [RHEA:10868]

Pathway: triacylglycerol biosynthesis (glycerolipid metabolism) in Apophysomyces ossiformis.
